Pathway: Phenylalanine, tyrosine and tryptophan biosynthesis - Francisella salimarina
KEGG pathway fsr00400
Organism: Francisella salimarina (Prokaryotes > Bacteria > other Gammaproteobacteria > Francisella)
Derived from the reference map by orthology, which does not show that the pathway is active here.
Class: Metabolism > Amino acid metabolism

[Shikimate pathway, phosphoenolpyruvate + erythrose-4P => chorismate (module M00022, complete in this genome)]
Step 1: Phosphoenolpyruvate + D-Erythrose 4-phosphate => 2-Dehydro-3-deoxy-D-arabino-heptonate 7-phosphate. Phosphoenolpyruvate + D-Erythrose 4-phosphate + H2O <=> 2-Dehydro-3-deoxy-D-arabino-heptonate 7-phosphate + Orthophosphate (R01826, EC 2.5.1.54). Catalysed by 3-deoxy-7-phosphoheptulonate synthase: KQR59_04970.
Step 2: 2-Dehydro-3-deoxy-D-arabino-heptonate 7-phosphate => 3-Dehydroquinate. 2-Dehydro-3-deoxy-D-arabino-heptonate 7-phosphate <=> 3-Dehydroquinate + Orthophosphate (R03083, EC 4.2.3.4). Catalysed by 3-dehydroquinate synthase: aroB (KQR59_05580).
Step 3: 3-Dehydroquinate <=> 3-Dehydroshikimate. 3-Dehydroquinate <=> 3-Dehydroshikimate + H2O (R03084, EC 4.2.1.10). Catalysed by 3-dehydroquinate dehydratase II: aroQ (KQR59_02745).
Step 4: 3-Dehydroshikimate <=> Shikimate. Shikimate + NADP+ <=> 3-Dehydroshikimate + NADPH + H+ (R02413, EC 1.1.1.25). Catalysed by shikimate dehydrogenase: KQR59_00325.
Step 5: Shikimate => Shikimate 3-phosphate. ATP + Shikimate <=> ADP + Shikimate 3-phosphate (R02412, EC 2.7.1.71). Catalysed by shikimate kinase: aroK (KQR59_05585).
Step 6: Shikimate 3-phosphate <=> 5-O-(1-Carboxyvinyl)-3-phosphoshikimate. Phosphoenolpyruvate + Shikimate 3-phosphate <=> Orthophosphate + 5-O-(1-Carboxyvinyl)-3-phosphoshikimate (R03460, EC 2.5.1.19). Catalysed by 3-phosphoshikimate 1-carboxyvinyltransferase: aroA (KQR59_03615).
Step 7: 5-O-(1-Carboxyvinyl)-3-phosphoshikimate => Chorismate. 5-O-(1-Carboxyvinyl)-3-phosphoshikimate <=> Chorismate + Orthophosphate (R01714, EC 4.2.3.5). Catalysed by chorismate synthase: aroC (KQR59_01945).

[Tryptophan biosynthesis, chorismate => tryptophan (module M00023, complete in this genome)]
Step 1: Chorismate => Anthranilate. Chorismate + Ammonia <=> Anthranilate + Pyruvate + H2O (R00985, EC 4.1.3.27). Catalysed by anthranilate synthase component I: KQR59_09435; anthranilate synthase component II: KQR59_05075, KQR59_09430. Alternatively: Chorismate + L-Glutamine <=> Anthranilate + Pyruvate + L-Glutamate (R00986, EC 4.1.3.27). Catalysed by anthranilate synthase component I: KQR59_09435; anthranilate synthase component II: KQR59_05075, KQR59_09430.
Step 2: Anthranilate <=> N-(5-Phospho-D-ribosyl)anthranilate. N-(5-Phospho-D-ribosyl)anthranilate + Diphosphate <=> Anthranilate + 5-Phospho-alpha-D-ribose 1-diphosphate (R01073, EC 2.4.2.18). Catalysed by anthranilate phosphoribosyltransferase: trpD (KQR59_09425).
Step 3: N-(5-Phospho-D-ribosyl)anthranilate <=> 1-(2-Carboxyphenylamino)-1-deoxy-D-ribulose 5-phosphate (R03509, EC 5.3.1.24). Catalysed by indole-3-glycerol phosphate synthase / phosphoribosylanthranilate isomerase: trpCF (KQR59_09405).
Step 4: 1-(2-Carboxyphenylamino)-1-deoxy-D-ribulose 5-phosphate <=> Indoleglycerol phosphate. 1-(2-Carboxyphenylamino)-1-deoxy-D-ribulose 5-phosphate <=> Indoleglycerol phosphate + CO2 + H2O (R03508, EC 4.1.1.48). Catalysed by indole-3-glycerol phosphate synthase / phosphoribosylanthranilate isomerase: trpCF.
Step 5: Indoleglycerol phosphate <=> L-Tryptophan. L-Serine + Indoleglycerol phosphate <=> L-Tryptophan + D-Glyceraldehyde 3-phosphate + H2O (R02722, EC 4.2.1.20). Catalysed by tryptophan synthase alpha chain: trpA (KQR59_09180); tryptophan synthase beta chain: trpB (KQR59_09175).

[Phenylalanine biosynthesis, chorismate => phenylpyruvate => phenylalanine (module M00024, partly present)]
Step 1: Chorismate <=> Prephenate (R01715, EC 5.4.99.5). Catalysed by chorismate mutase: KQR59_00135; chorismate mutase: aroH (KQR59_01745); chorismate mutase / prephenate dehydrogenase: tyrA (KQR59_00160).
Step 2: Prephenate => Phenylpyruvate. Prephenate <=> Phenylpyruvate + H2O + CO2 (R01373, EC 4.2.1.51, 4.2.1.91). Catalysed by cyclohexadienyl dehydratase: KQR59_00910; prephenate dehydratase: pheA (KQR59_03445).
Step 3: Phenylpyruvate <=> L-Phenylalanine. L-Phenylalanine + 2-Oxoglutarate <=> Phenylpyruvate + L-Glutamate (R00694, EC 2.6.1.1, 2.6.1.9). Catalysed by aspartate aminotransferase: KQR59_01990, KQR59_05645, KQR59_09095; histidinol-phosphate aminotransferase: hisC (KQR59_05865).

[Tyrosine biosynthesis, chorismate => HPP => tyrosine (module M00025, partly present)]
Step 1: Chorismate <=> Prephenate. Reaction R01715 (KQR59_00135, aroH, tyrA), as in step 1 of module M00024.
Step 2: Prephenate <=> 3-(4-Hydroxyphenyl)pyruvate. Prephenate + NAD+ <=> 3-(4-Hydroxyphenyl)pyruvate + CO2 + NADH + H+ (R01728, EC 1.3.1.12). Catalysed by chorismate mutase / prephenate dehydrogenase: tyrA.
Step 3: 3-(4-Hydroxyphenyl)pyruvate <=> L-Tyrosine. L-Tyrosine + 2-Oxoglutarate <=> 3-(4-Hydroxyphenyl)pyruvate + L-Glutamate (R00734, EC 2.6.1.1, 2.6.1.9). Catalysed by aspartate aminotransferase: KQR59_01990, KQR59_05645, KQR59_09095; histidinol-phosphate aminotransferase: hisC.

[Further reactions]
  L-Arogenate => L-Phenylalanine. L-Arogenate <=> L-Phenylalanine + H2O + CO2 (R00691, EC 4.2.1.51, 4.2.1.91). Catalysed by cyclohexadienyl dehydratase: KQR59_00910; prephenate dehydratase: pheA.
  Indoleglycerol phosphate <=> Indole. Indoleglycerol phosphate <=> Indole + D-Glyceraldehyde 3-phosphate (R02340, EC 4.2.1.20). Catalysed by tryptophan synthase alpha chain: trpA; tryptophan synthase beta chain: trpB.
  Indole => L-Tryptophan. L-Serine + Indole <=> L-Tryptophan + H2O (R00674, EC 4.2.1.20). Catalysed by tryptophan synthase alpha chain: trpA; tryptophan synthase beta chain: trpB.

[Modules complete in this genome]
  Shikimate pathway, phosphoenolpyruvate + erythrose-4P => chorismate (M00022)
  Tryptophan biosynthesis, chorismate => tryptophan (M00023)
